Organism: Pan paniscus
Source: Rat Genome Database Pathway Ontology annotations
Evidence codes: ISO sequence orthology

Genes annotated directly: ISO from SMPDB (20):
COL1A1, F10, F11, F12, F13A1, F13B, F2, F3, F5, F7, F8, F9, FGA, FGB, FGG, GGCX, KLKB1, LOC100982214, PLAT, VKORC1

Pathway: bivalirudin pharmacodynamics pathway
The pathway of bivalirudin-target interaction and of the biochemical or physiological responses to drug. The drug is a bivalent direct thrombin inhibitor. Genetic variations can cause differences in the response of the organism to the drug.
Identifier: PW:0002149
Parent terms: is a bivalirudin drug pathway
